DUMP biosynthesis in Rubrivivax rivuli

Class: Pyrimidine metabolism. Proteins placed by automatic annotation (unreviewed entries).

Sub-pathway: dUMP from dCTP (dUTP route)
Step 1 of 2: dCTP deaminase (EC 3.5.4.13). Genes: dcd (EOE66_10930, A0A437RI41)
  dCTP + H2O + H(+) = dUTP + NH4(+) [RHEA:22680]
Step 2 of 2: dUTP diphosphatase (EC 3.6.1.23). Genes: dut (EOE66_18250, A0A437RCY1)
  dUTP + H2O = dUMP + diphosphate + H(+) [RHEA:10248]
